Ubiquinone biosynthesis in Bos indicus

Class: Cofactor biosynthesis. Proteins placed by automatic annotation (unreviewed entries).

Member: 4-hydroxybenzoate polyprenyltransferase (EC 2.5.1.39). Genes: COQ2 (A0A6P5BZ55)
  an all-trans-polyprenyl diphosphate + 4-hydroxybenzoate = a 4-hydroxy-3-(all-trans-polyprenyl)benzoate + diphosphate [RHEA:44504]
Member: 4-hydroxybenzoate polyprenyltransferase (EC 2.5.1.39). Genes: UBIAD1 (A0A6P5D392)
  all-trans-decaprenyl diphosphate + 4-hydroxybenzoate = 4-hydroxy-3-(all-trans-decaprenyl)benzoate + diphosphate [RHEA:44564]
  menadiol + (2E,6E,10E)-geranylgeranyl diphosphate = menaquinol-4 + diphosphate [RHEA:74083]
Member: 2-methoxy-6-polyprenyl-1,4-benzoquinol methylase (EC 2.1.1.201). Genes: COQ5 (A0A6P5D6W4)
  2-methoxy-6-(all-trans-decaprenyl)benzene-1,4-diol + S-adenosyl-L-methionine = 5-methoxy-2-methyl-3-(all-trans-decaprenyl)benzene-1,4-diol + S-adenosyl-L-homocysteine + H(+) [RHEA:44764]
Member: 3-demethoxyubiquinol 3-hydroxylase (EC 1.14.99.60). Genes: COQ7 (A0A6P5DZZ2)
  a 5-methoxy-2-methyl-3-(all-trans-polyprenyl)benzene-1,4-diol + AH2 + O2 = a 3-demethylubiquinol + A + H2O [RHEA:50908]
Member: 4-hydroxy-3-polyprenylbenzoate 5-hydroxylase (EC 1.14.15.45); 2-methoxy-6-polyprenylphenol 4-hydroxylase (EC 1.14.15.46). Genes: COQ6 (A0A6P5CGE0)
  4-hydroxy-3-(all-trans-decaprenyl)benzoate + 2 reduced [2Fe-2S]-[ferredoxin] + O2 + 2 H(+) = 3,4-dihydroxy-5-(all-trans-decaprenyl)benzoate + 2 oxidized [2Fe-2S]-[ferredoxin] + H2O [RHEA:81259]
  2-methoxy-6-(all-trans-decaprenyl)phenol + 2 reduced [2Fe-2S]-[ferredoxin] + O2 + 2 H(+) = 2-methoxy-6-(all-trans-decaprenyl)benzene-1,4-diol + 2 oxidized [2Fe-2S]-[ferredoxin] + H2O [RHEA:81295]
Member: 4-hydroxy-3-methoxy-5-polyprenylbenzoate decarboxylase (EC 4.1.1.130). Genes: COQ4 (A0A6P5CK75)
  4-hydroxy-3-methoxy-5-(all-trans-decaprenyl)benzoate + H(+) = 2-methoxy-6-(all-trans-decaprenyl)phenol + CO2 [RHEA:81275]
Member: 2-methoxy-6-polyprenylphenol 4-hydroxylase (EC 1.14.15.46); 4-hydroxy-3-polyprenylbenzoate 5-hydroxylase (EC 1.14.15.45). Genes: COQ6 (A0A6P5CHF9)
  2-methoxy-6-(all-trans-decaprenyl)phenol + 2 reduced [2Fe-2S]-[ferredoxin] + O2 + 2 H(+) = 2-methoxy-6-(all-trans-decaprenyl)benzene-1,4-diol + 2 oxidized [2Fe-2S]-[ferredoxin] + H2O [RHEA:81295]
  4-hydroxy-3-(all-trans-decaprenyl)benzoate + 2 reduced [2Fe-2S]-[ferredoxin] + O2 + 2 H(+) = 3,4-dihydroxy-5-(all-trans-decaprenyl)benzoate + 2 oxidized [2Fe-2S]-[ferredoxin] + H2O [RHEA:81259]
Other members. Genes: COQ8A (A0A6P5D0N7), COQ9 (A0A6P5DBJ9)
